Folate transport and metabolism - Roseomonas marmotae
KEGG pathway rmt04981
Organism: Roseomonas marmotae (Prokaryotes > Bacteria > Alphaproteobacteria > Roseomonas)
The steps and any description are KEGG's general ones. This genome's genes are matched to them by orthology.
Only part of this genome's gene assignments is listed here.
Class: Organismal Systems > Digestive system

Genes
  metH (IAI58_04965): methionine synthase [K00548; EC 2.1.1.13]
  IAI58_10095: serine hydroxymethyltransferase [K00600; EC 2.1.2.1]
  IAI58_12045: 5-formyltetrahydrofolate cyclo-ligase [K01934; EC 6.3.3.2]
  IAI58_19765: 5-formyltetrahydrofolate cyclo-ligase [K01934; EC 6.3.3.2]
